One subsystem of AGORA2 Eikenella corrodens ATCC 23834, a genome-scale metabolic model of Eikenella corrodens ATCC 23834, version 2.01: 11 reactions and 13 genes.

reaction | equation | compartment | EC | gene rule | PMID
5-Hydroxy-L-Tryptophan Decarboxy-Lyase | 5-hydroxy-L-tryptophan + proton → Carbon dioxide + Serotonin | cytosol | 4.1.1.28 | g.2194.peg.568 | -
5-Hydroxykynurenamine Decarboxy-Lyase | 5-hydroxykynurenine + proton → 5-Hydroxykynurenamine + Carbon dioxide | cytosol | 4.1.1.28 | g.2194.peg.568 | -
anthranilate synthase | chorismate + L-glutamine → anthranilate + L-glutamate + proton + Pyruvate | cytosol | 4.1.3.27 | 546274.4.1536_1.peg or 546274.4.577_2.peg | -
anthranilate phosphoribosyltransferase | anthranilate + 5-Phospho-alpha-D-ribose 1-diphosphate → Diphosphate + N-(5-Phospho-D-ribosyl)anthranilate | cytosol | 2.4.2.18 | 546274.4.580_5.peg | -
phosphoribosylanthranilate isomerase | N-(5-Phospho-D-ribosyl)anthranilate ⇌ 1-(2-Carboxyphenylamino)-1-deoxy-D-ribulose 5-phosphate | cytosol | 5.3.1.24 | 546274.4.1645_6.peg | -
indole-3-glycerol-phosphate synthase | 1-(2-Carboxyphenylamino)-1-deoxy-D-ribulose 5-phosphate + proton → C-(3-Indolyl)-glycerol 3-phosphate + Carbon dioxide + Water | cytosol | 4.1.1.48 | 546274.4.2250_9.peg | -
tryptophan synthase (indoleglycerol phosphate) | C-(3-Indolyl)-glycerol 3-phosphate + L-serine → Glyceraldehyde 3-phosphate + Water + L-tryptophan | cytosol | 4.2.1.20 | 546274.4.1072_10.peg or 546274.4.1805_11.peg or 546274.4.858_12.peg | -
L-Tryptophan Decarboxy-Lyase | proton + L-tryptophan → Carbon dioxide + Tryptamine | cytosol | 4.1.1.28 | g.2194.peg.568 | -
tryptophan synthase (indoleglycerol phosphate) | C-(3-Indolyl)-glycerol 3-phosphate → Glyceraldehyde 3-phosphate + Indole | cytosol | 4.1.2.8, 4.2.1.20 | 546274.4.peg.1072 or 546274.4.peg.1805 | -
tryptophan synthase (indole) | Indole + L-serine → Water + L-tryptophan | cytosol | 4.2.1.122, 4.2.1.20 | 546274.4.peg.1072 or 546274.4.peg.1805 | -
anthranilate synthase 2 | chorismate + Ammonium → anthranilate + Water + proton + Pyruvate | cytosol | 4.1.3.27 | 546274.4.peg.1536 or 546274.4.peg.577 | -

Subsystem: Tryptophan metabolism